Organism: Glycine max
Source: MapMan bin assignment (PLAZA 5.0)

Genes assigned to this bin (2):
- LOC100499811 (MinE domain-containing protein)
- LOC732562 (plastid division regulator MinE)

MapMan bin: Cell cycle organisation > organelle division > plastid division > FtsZ ring placement > assembly factor (MinE)
Identifier: 13.6.1.2.3
Parent bin: Cell cycle organisation > organelle division > plastid division > FtsZ ring placement
